# Butanoate metabolism - Desulfitobacterium metallireducens
KEGG pathway dmt00650
Organism: Desulfitobacterium metallireducens (Prokaryotes > Bacteria > Clostridia > Desulfitobacterium)
Derived from the reference map by orthology, which does not show that the pathway is active here.
Class: Metabolism > Carbohydrate metabolism

[Reactions]
- Acetyl-CoA <=> Acetoacetyl-CoA. 2 Acetyl-CoA <=> CoA + Acetoacetyl-CoA (R00238, EC 2.3.1.9). Catalysed by acetyl-CoA C-acetyltransferase: DESME_07010, DESME_09075, DESME_11440, DESME_13940.
- (R)-Malate <=> Pyruvate. (R)-Malate + NAD+ <=> Pyruvate + CO2 + NADH + H+ (R00215, EC 1.1.1.83). Catalysed by tartrate dehydrogenase/decarboxylase / D-malate dehydrogenase: DESME_04620.
- Pyruvate => Acetyl-CoA. Acetyl-CoA + Formate <=> CoA + Pyruvate (R00212, EC 2.3.1.54). Catalysed by formate C-acetyltransferase: DESME_02790.
- Pyruvate => (S)-2-Acetolactate. (S)-2-Acetolactate + CO2 <=> 2 Pyruvate (R00226, EC 2.2.1.6). Catalysed by acetolactate synthase I/II/III large subunit: DESME_05725, DESME_10845; acetolactate synthase I/III small subunit: DESME_05730, DESME_10840.
- Pyruvate => Acetyl-CoA. 2 Reduced ferredoxin + Acetyl-CoA + CO2 + 2 H+ <=> 2 Oxidized ferredoxin + Pyruvate + CoA (R01196, EC 1.2.7.1, 1.2.7.11). Catalysed by pyruvate ferredoxin oxidoreductase alpha subunit: DESME_08130; pyruvate ferredoxin oxidoreductase beta subunit: DESME_08125; pyruvate ferredoxin oxidoreductase delta subunit: DESME_08135; pyruvate ferredoxin oxidoreductase gamma subunit: DESME_08120; 2-oxoglutarate/2-oxoacid ferredoxin oxidoreductase subunit alpha: DESME_10210; 2-oxoglutarate/2-oxoacid ferredoxin oxidoreductase subunit beta: DESME_10205; pyruvate-ferredoxin/flavodoxin oxidoreductase: DESME_00120, DESME_13670.
- Butanoyl-CoA => Crotonoyl-CoA. Butanoyl-CoA + FAD <=> FADH2 + Crotonoyl-CoA (R01175, EC 1.3.8.1). Catalysed by butyryl-CoA dehydrogenase: DESME_03270, DESME_06985.
- Crotonoyl-CoA <=> (S)-3-Hydroxybutanoyl-CoA. (S)-3-Hydroxybutanoyl-CoA <=> Crotonoyl-CoA + H2O (R03026, EC 4.2.1.150). Catalysed by short-chain-enoyl-CoA hydratase: DESME_03300, DESME_07015, DESME_09080, DESME_14650.
- (S)-3-Hydroxybutanoyl-CoA <=> Acetoacetyl-CoA. (S)-3-Hydroxybutanoyl-CoA + NAD+ <=> Acetoacetyl-CoA + NADH + H+ (R01975, EC 1.1.1.35). Catalysed by 3-hydroxyacyl-CoA dehydrogenase: DESME_14640.
- (S)-3-Hydroxybutanoyl-CoA <=> Acetoacetyl-CoA. (S)-3-Hydroxybutanoyl-CoA + NADP+ <=> Acetoacetyl-CoA + NADPH + H+ (R01976, EC 1.1.1.157). Catalysed by 3-hydroxybutyryl-CoA dehydrogenase: DESME_06980, DESME_09085, DESME_11435.
- (R)-3-Hydroxybutanoyl-CoA <=> Crotonoyl-CoA. (R)-3-Hydroxybutanoyl-CoA <=> Crotonoyl-CoA + H2O (R03027, EC 4.2.1.55). Catalysed by 3-hydroxybutyryl-CoA dehydratase: DESME_03295, DESME_03310.
- Vinylacetyl-CoA <=> Crotonoyl-CoA (R03031, EC 5.3.3.3). Catalysed by 4-hydroxybutyryl-CoA dehydratase / vinylacetyl-CoA-Delta-isomerase: DESME_04405.
- Butanal <=> 1-Butanol. Butanal + NADH + H+ <=> 1-Butanol + NAD+ (R03544, EC 1.1.1.-). Catalysed by butanol dehydrogenase: DESME_06855.
- Butanal <=> 1-Butanol. Butanal + NADPH + H+ <=> 1-Butanol + NADP+ (R03545, EC 1.1.1.-). Catalysed by butanol dehydrogenase: DESME_06855.
- 4-Hydroxybutanoic acid <=> 4-Hydroxybutyryl-CoA. 4-Hydroxybutanoic acid + Acetyl-CoA <=> 4-Hydroxybutyryl-CoA + Acetate (R05336, EC 2.8.3.-). Catalysed by 4-hydroxybutyrate CoA-transferase: DESME_04415.
- 4-Hydroxybutyryl-CoA <=> Crotonoyl-CoA. 4-Hydroxybutyryl-CoA <=> Crotonoyl-CoA + H2O (R10782, EC 4.2.1.120). Catalysed by 4-hydroxybutyryl-CoA dehydratase / vinylacetyl-CoA-Delta-isomerase: DESME_04405.

[Compounds on the reference map, across all species]
Pyruvate; Acetyl-CoA; L-Glutamate; 2-Oxoglutarate; Succinate; Succinyl-CoA; Fumarate; Methanol; Butanoyl-CoA; Acetoacetate; Acetone; Succinate semialdehyde; Butanoic acid; Acetoacetyl-CoA; 4-Aminobutanoate; (S)-3-Hydroxy-3-methylglutaryl-CoA; (R)-Malate; Diacetyl; (R)-Acetoin; Crotonoyl-CoA; 4-Hydroxybutanoic acid; (R)-3-Hydroxybutanoate; (S)-3-Hydroxybutanoyl-CoA; Maleic acid; Butanal; (S)-Acetoin; Propan-2-ol; Vinylacetyl-CoA; Glutaconyl-1-CoA; Butanoylphosphate; 2-Hydroxyglutarate; (R,R)-Butane-2,3-diol; (S,S)-Butane-2,3-diol; 2-Hydroxyglutaryl-CoA; (R)-3-Hydroxybutanoyl-CoA; (R)-3-((R)-3-Hydroxybutanoyloxy)butanoate; (S)-2-Acetolactate; 1-Butanol; Poly-beta-hydroxybutyrate; 3-Butynoate; 3-Butyn-1-al; 3-Butyn-1-ol; 4-Hydroxybutyryl-CoA; Methyl acetate; meso-2,3-Butanediol; Propane; Butane

[Related pathways]
- Glycolysis / Gluconeogenesis; Citrate cycle (TCA cycle); Alanine, aspartate and glutamate metabolism; Arginine and proline metabolism; Pyruvate metabolism; Vitamin B6 metabolism
